Organism: Luteimonas salinisoli. Proteins placed by automatic annotation (unreviewed entries).

Sub-pathway: (R)-lactate from methylglyoxal
Step 1 of 2: lactoylglutathione lyase (EC 4.4.1.5). Genes: gloA (H0E84_19825, A0A853JJJ0)
  (R)-S-lactoylglutathione = methylglyoxal + glutathione [RHEA:19069]
Step 2 of 2: hydroxyacylglutathione hydrolase (EC 3.1.2.6). Genes: gloB (H0E84_14160, A0A853JGF3)
  an S-(2-hydroxyacyl)glutathione + H2O = a 2-hydroxy carboxylate + glutathione + H(+) [RHEA:21864]

Pathway: methylglyoxal degradation (secondary metabolite metabolism) in Luteimonas salinisoli.
